Organism: Arabidopsis thaliana
Source: MapMan bin assignment (Mercator4 X4, Ensembl Plants 39)

Genes assigned to this bin (1):
- ELO1 (Paxneb protein-like protein)

MapMan bin: RNA biosynthesis > RNA polymerase II-dependent transcription > ELONGATOR transcription elongation complex > ELP4 component
Identifier: 15.3.7.4
Parent bin: RNA biosynthesis > RNA polymerase II-dependent transcription > ELONGATOR transcription elongation complex
